Photosynthesis > photophosphorylation > linear electron flow > ferredoxin electron carrier activities
Salvia bowleyana, MapMan bin assignment (PLAZA 5.0)

Identifier: 1.1.5.1
Parent bin: Photosynthesis > photophosphorylation > linear electron flow
Child terms with annotated genes: Photosynthesis > photophosphorylation > linear electron flow > ferredoxin electron carrier activities > NADP-reduction-targeted ferredoxin (Fd) (4); Photosynthesis > photophosphorylation > linear electron flow > ferredoxin electron carrier activities > non-NADP-reduction-targeted ferredoxin (FdC) (2)

Photosynthesis > photophosphorylation > linear electron flow > ferredoxin electron carrier activities > NADP-reduction-targeted ferredoxin (Fd) (4):
SalBow3G0385, SalBow3G1119, SalBow6G2563, SalBow6G6386

Photosynthesis > photophosphorylation > linear electron flow > ferredoxin electron carrier activities > non-NADP-reduction-targeted ferredoxin (FdC) (2):
SalBow3G2005, SalBow6G2021
